# Biotin metabolism - Thomasclavelia ramosa
KEGG pathway erm00780
Organism: Thomasclavelia ramosa (Prokaryotes > Bacteria > other Bacillota > Thomasclavelia)
Derived from the reference map by orthology, which does not show that the pathway is active here.
Class: Metabolism > Metabolism of cofactors and vitamins

[Pimeloyl-ACP biosynthesis, BioC-BioH pathway, malonyl-ACP => pimeloyl-ACP (module M00572, partly present)]
(1) Malonyl-[acyl-carrier protein] => Malonyl-[acp] methyl ester. Reaction R09543. No gene is listed for this step.
(2) Malonyl-[acp] methyl ester => 3-Ketoglutaryl-[acp] methyl ester. Malonyl-[acp] methyl ester + Malonyl-[acyl-carrier protein] <=> 3-Ketoglutaryl-[acp] methyl ester + CO2 + Acyl-carrier protein (R10115, EC 2.3.1.179). Catalysed by 3-oxoacyl-[acyl-carrier-protein] synthase II: fabF (EYR00_02490).
(3) 3-Ketoglutaryl-[acp] methyl ester => 3-Hydroxyglutaryl-[acp] methyl ester. 3-Ketoglutaryl-[acp] methyl ester + NADPH + H+ <=> 3-Hydroxyglutaryl-[acp] methyl ester + NADP+ (R10116, EC 1.1.1.100). Catalysed by 3-oxoacyl-[acyl-carrier protein] reductase: fabG (EYR00_02485), EYR00_08150.
(4) 3-Hydroxyglutaryl-[acp] methyl ester => Enoylglutaryl-[acp] methyl ester. 3-Hydroxyglutaryl-[acp] methyl ester <=> Enoylglutaryl-[acp] methyl ester + H2O (R10117, EC 4.2.1.59). Catalysed by 3-hydroxyacyl-[acyl-carrier-protein] dehydratase: fabZ (EYR00_02495).
(5) Enoylglutaryl-[acp] methyl ester => Glutaryl-[acp] methyl ester. Reaction R10118. No gene is listed for this step.
(6) Glutaryl-[acp] methyl ester => 3-Ketopimeloyl-[acp] methyl ester. Glutaryl-[acp] methyl ester + Malonyl-[acyl-carrier protein] <=> 3-Ketopimeloyl-[acp] methyl ester + CO2 + Acyl-carrier protein (R10119, EC 2.3.1.179). Catalysed by 3-oxoacyl-[acyl-carrier-protein] synthase II: fabF.
(7) 3-Ketopimeloyl-[acp] methyl ester => 3-Hydroxypimeloyl-[acp] methyl ester. 3-Ketopimeloyl-[acp] methyl ester + NADPH + H+ <=> 3-Hydroxypimeloyl-[acp] methyl ester + NADP+ (R10120, EC 1.1.1.100). Catalysed by 3-oxoacyl-[acyl-carrier protein] reductase: fabG, EYR00_08150.
(8) 3-Hydroxypimeloyl-[acp] methyl ester => Enoylpimeloyl-[acp] methyl ester. 3-Hydroxypimeloyl-[acp] methyl ester <=> Enoylpimeloyl-[acp] methyl ester + H2O (R10121, EC 4.2.1.59). Catalysed by 3-hydroxyacyl-[acyl-carrier-protein] dehydratase: fabZ.
(9) Enoylpimeloyl-[acp] methyl ester => Pimeloyl-[acyl-carrier protein] methyl ester. Reaction R10122. No gene is listed for this step.
(10) Pimeloyl-[acyl-carrier protein] methyl ester => Pimeloyl-[acyl-carrier protein]. Reaction R09725. No gene is listed for this step.

[Further reactions]
- 7,8-Diaminononanoate => Dethiobiotin. ATP + 7,8-Diaminononanoate + CO2 <=> ADP + Orthophosphate + Dethiobiotin (R03182, EC 6.3.3.3). Catalysed by dethiobiotin synthetase: bioD (EYR00_14720).
- Dethiobiotin => Biotin. Dethiobiotin + Sulfur donor + 2 S-Adenosyl-L-methionine + 2 e- + 2 H+ <=> Biotin + 2 L-Methionine + 2 5'-Deoxyadenosine (R01078, EC 2.8.1.6). Catalysed by biotin synthase: bioB (EYR00_14725), hydE (EYR00_08875).
- 8-Amino-7-(carboxyamino)nonanoate => Dethiobiotin. 8-Amino-7-(carboxyamino)nonanoate + ATP <=> Dethiobiotin + ADP + Orthophosphate (R12934, EC 6.3.3.3). Catalysed by dethiobiotin synthetase: bioD.
- Biotin => Biotinyl-5'-AMP. ATP + Biotin <=> Diphosphate + Biotinyl-5'-AMP (R01074, EC 6.3.4.15). Catalysed by BirA family transcriptional regulator, biotin operon repressor / biotin---[acetyl-CoA-carboxylase] ligase: EYR00_14735, EYR00_02605.
- Biotinyl-5'-AMP => Holo-[carboxylase]. Biotinyl-5'-AMP + Apo-[carboxylase] <=> AMP + Holo-[carboxylase] (R05145, EC 6.3.4.15). Catalysed by BirA family transcriptional regulator, biotin operon repressor / biotin---[acetyl-CoA-carboxylase] ligase: EYR00_14735, EYR00_02605.
